Gut microbiome atlas model msp_1137: Amino sugar and nucleotide sugar metabolism
Organism: unclassified Blautia (metagenomic species pangenome msp_1137)
11 reactions.
The model file names no subsystems; reactions are grouped by the subsystem or pathway that their identifiers have in BiGG, VMH, KEGG or MetaCyc, so a group may be only a fragment of its pathway.

1. N-Acetylneuraminate pyruvate-lyase (rxn01322), EC 4.1.3.3
   Neu5Ac ⇌ Pyruvate + N-Acetyl-D-mannosamine  (cytosol)

2. N-Acetyl-D-glucosamine-6-phosphate amidohydrolase (rxn01484), EC 3.5.1.25
   H2O + N-Acetyl-D-glucosamine 6-phosphate → Acetate + D-Glucosamine phosphate  (cytosol)

3. D-Glucosamine-6-phosphate ketol-isomerase(deaminating) (rxn00552), EC 3.5.99.6
   H2O + D-Glucosamine phosphate ⇌ NH3 + D-fructose-6-phosphate  (cytosol)

4. D-Glucosamine 1-phosphate 1,6-phosphomutase (rxn01485), EC 5.4.2.10, 5.4.2.2
   D-Glucosamine1-phosphate ⇌ D-Glucosamine phosphate  (cytosol)

5. N-Acetyl-D-glucosamine 6-phosphate 2-epimerase (rxn01506), EC 5.1.3.9
   N-Acetyl-D-glucosamine 6-phosphate ⇌ N-Acetylmannosamine 6-phosphate  (cytosol)

6. Acetyl-CoA:D-glucosamine-1-phosphate N-acetyltransferase (rxn03638), EC 2.3.1.157, 2.3.1.4
   Acetyl-CoA + D-Glucosamine1-phosphate → CoA + H+ + N-Acetyl-D-glucosamine1-phosphate  (cytosol)

7. UTP:N-acetyl-alpha-D-glucosamine-1-phosphate uridylyltransferase (rxn00293), EC 2.7.7.23
   UTP + N-Acetyl-D-glucosamine1-phosphate ⇌ PPi + UDP-N-acetylglucosamine  (cytosol)

8. Phosphoenolpyruvate:UDP-N-acetyl-D-glucosamine (rxn00461), EC 2.5.1.7
   UDP-N-acetylglucosamine + Phosphoenolpyruvate ⇌ Phosphate + H+ + UDP-N-acetylglucosamine enolpyruvate  (cytosol)

9. UDP-N-acetylmuramate:NADP+ oxidoreductase (rxn02284), EC 1.1.1.158
   NADH + H+ + UDP-N-acetylglucosamine enolpyruvate → NAD + UDP-MurNAc  (cytosol)

10. UDP-N-acetylmuramate:NADP+ oxidoreductase (rxn02285), EC 1.1.1.158
   NADPH + H+ + UDP-N-acetylglucosamine enolpyruvate → NADP + UDP-MurNAc  (cytosol)

11. rxn07476, EC 2.7.8.-
   Undecaprenylphosphate + UDP-L-Ara4FN ⇌ UDP + Undecaprenyl phosphate alpha-L-Ara4FN  (cytosol)